Organism: Erigeron canadensis
Source: MapMan bin assignment (PLAZA 5.0)

Genes assigned to this bin (4):
ECA233G0719, ECA234G0795, ECA234G1403, ECA246G4180

MapMan bin: Nutrient uptake > nitrogen assimilation > aspartate aminotransferase
Identifier: 25.1.6
Parent bin: Nutrient uptake > nitrogen assimilation
